Glycolysis / Gluconeogenesis in Helicobacter mustelae 12198
Subsystem of EMBL GEMs Helicobacter mustelae 12198, a genome-scale metabolic model of Helicobacter mustelae 12198. It holds 12 reactions and 12 genes.
The model file names no subsystems; reactions are grouped by the subsystem or pathway that their identifiers have in BiGG, VMH, KEGG or MetaCyc, so a group may be only a fragment of its pathway.

1. Alcohol dehydrogenase (ethanol, NADP), EC 1.1.1.1, 1.1.1.184, 1.1.1.2
   Ethanol + NADP+ <-> Acetaldehyde + H+ + NADPH  (cytosol)
   Genes: WP_041913198.1

2. Enolase, EC 4.2.1.11
   D-Glycerate 2-phosphate <-> H2O + Phosphoenolpyruvate  (cytosol)
   Genes: WP_013022543.1

3. Fructose-bisphosphate aldolase, EC 4.1.2.13
   D-Fructose 1,6-bisphosphate <-> Dihydroxyacetone phosphate + Glyceraldehyde 3-phosphate  (cytosol)
   Genes: WP_013023340.1

4. Triose-phosphate isomerase, EC 5.3.1.1
   Dihydroxyacetone phosphate <-> Glyceraldehyde 3-phosphate  (cytosol)
   Genes: WP_013023657.1

5. Glyceraldehyde-3-phosphate dehydrogenase, EC 1.2.1.59
   Glyceraldehyde 3-phosphate + NAD+ + Phosphate <-> 3-Phospho-D-glyceroyl phosphate + H+ + NADH  (cytosol)
   Genes: WP_013023072.1 or WP_013023684.1

6. Phosphoglycerate kinase, EC 2.7.2.3
   3-Phospho-D-glycerate + ATP <-> 3-Phospho-D-glyceroyl phosphate + ADP  (cytosol)
   Genes: WP_041913127.1

7. Fructose-bisphosphatase, EC 3.1.3.11
   D-Fructose 1,6-bisphosphate + H2O -> D-Fructose 6-phosphate + Phosphate  (cytosol)
   Genes: WP_013022393.1

8. Glucose 6 phosphate isomerase, EC 5.3.1.9
   Beta D glucose 6 phosphate <-> D-Fructose 6-phosphate  (cytosol)

9. Glucose-6-phosphate isomerase, EC 5.3.1.9
   D-Glucose 6-phosphate <-> D-Fructose 6-phosphate  (cytosol)
   Genes: WP_013022846.1

10. Hexokinase (D-glucose:ATP), EC 2.7.1.2
   ATP + D-Glucose -> ADP + D-Glucose 6-phosphate + H+  (cytosol)
   Genes: WP_013022845.1

11. Phosphoglycerate mutase, EC 5.4.2.12
   D-Glycerate 2-phosphate <-> 3-Phospho-D-glycerate  (cytosol)
   Genes: WP_013023095.1

12. Phosphoenolpyruvate synthase, EC 2.7.9.2
   ATP + H2O + Pyruvate -> AMP + 2 H+ + Phosphoenolpyruvate + Phosphate  (cytosol)
   Genes: WP_041913136.1

Genes: WP_041913198.1, WP_013022543.1, WP_013023340.1, WP_013022393.1, WP_013023072.1, WP_013023684.1, WP_013022845.1, WP_013022846.1, WP_041913127.1, WP_013023095.1, WP_041913136.1, WP_013023657.1